Menaquinone biosynthesis in Aquipseudomonas guryensis

Class: Quinol/quinone metabolism. Proteins placed by automatic annotation (unreviewed entries).

Sub-pathway: menaquinol from 1,4-dihydroxy-2-naphthoate
Step 2 of 2: demethylmenaquinone methyltransferase (EC 2.1.1.163); 2-methoxy-6-polyprenyl-1,4-benzoquinol methylase (EC 2.1.1.201). Genes: ubiE (H3H45_02985, A0A7W4H234)
  a 2-demethylmenaquinol + S-adenosyl-L-methionine = a menaquinol + S-adenosyl-L-homocysteine + H(+) [RHEA:42640]
  a 2-methoxy-6-(all-trans-polyprenyl)benzene-1,4-diol + S-adenosyl-L-methionine = a 5-methoxy-2-methyl-3-(all-trans-polyprenyl)benzene-1,4-diol + S-adenosyl-L-homocysteine + H(+) [RHEA:28286]
